Phenylalanine, tyrosine and tryptophan biosynthesis - Aureispira anguillae
KEGG pathway aup00400
Organism: Aureispira anguillae (Prokaryotes > Bacteria > Bacteroidota > Aureispira)
Derived from the reference map by orthology, which does not show that the pathway is active here.
Only part of this genome's gene assignments is listed here.
Class: Metabolism > Amino acid metabolism

[Tryptophan biosynthesis, chorismate => tryptophan (module M00023, complete in this genome)]
Step 1: Chorismate => Anthranilate. Chorismate + Ammonia <=> Anthranilate + Pyruvate + H2O (R00985, EC 4.1.3.27). Catalysed by anthranilate synthase component I: AsAng_0052640; anthranilate synthase component II: AsAng_0052650. Alternatively: Chorismate + L-Glutamine <=> Anthranilate + Pyruvate + L-Glutamate (R00986, EC 4.1.3.27). Catalysed by anthranilate synthase component I: AsAng_0052640; anthranilate synthase component II: AsAng_0052650.
Step 2: Anthranilate <=> N-(5-Phospho-D-ribosyl)anthranilate. N-(5-Phospho-D-ribosyl)anthranilate + Diphosphate <=> Anthranilate + 5-Phospho-alpha-D-ribose 1-diphosphate (R01073, EC 2.4.2.18). Catalysed by anthranilate phosphoribosyltransferase: AsAng_0052660.
Step 3: N-(5-Phospho-D-ribosyl)anthranilate <=> 1-(2-Carboxyphenylamino)-1-deoxy-D-ribulose 5-phosphate (R03509, EC 5.3.1.24). Catalysed by phosphoribosylanthranilate isomerase: AsAng_0052680.
Step 4: 1-(2-Carboxyphenylamino)-1-deoxy-D-ribulose 5-phosphate <=> Indoleglycerol phosphate. 1-(2-Carboxyphenylamino)-1-deoxy-D-ribulose 5-phosphate <=> Indoleglycerol phosphate + CO2 + H2O (R03508, EC 4.1.1.48). Catalysed by indole-3-glycerol phosphate synthase: AsAng_0052670.
Step 5: Indoleglycerol phosphate <=> L-Tryptophan. L-Serine + Indoleglycerol phosphate <=> L-Tryptophan + D-Glyceraldehyde 3-phosphate + H2O (R02722, EC 4.2.1.20). Catalysed by tryptophan synthase alpha chain: AsAng_0052700; tryptophan synthase beta chain: AsAng_0052690.

[Shikimate pathway, phosphoenolpyruvate + erythrose-4P => chorismate (module M00022, partly present)]
Step 1: Phosphoenolpyruvate + D-Erythrose 4-phosphate => 2-Dehydro-3-deoxy-D-arabino-heptonate 7-phosphate. Phosphoenolpyruvate + D-Erythrose 4-phosphate + H2O <=> 2-Dehydro-3-deoxy-D-arabino-heptonate 7-phosphate + Orthophosphate (R01826, EC 2.5.1.54). Catalysed by 3-deoxy-7-phosphoheptulonate synthase: AsAng_0052710.
Step 2: 2-Dehydro-3-deoxy-D-arabino-heptonate 7-phosphate => 3-Dehydroquinate. 2-Dehydro-3-deoxy-D-arabino-heptonate 7-phosphate <=> 3-Dehydroquinate + Orthophosphate (R03083, EC 4.2.3.4). Catalysed by 3-dehydroquinate synthase: AsAng_0046460.
Step 3: 3-Dehydroquinate <=> 3-Dehydroshikimate. 3-Dehydroquinate <=> 3-Dehydroshikimate + H2O (R03084, EC 4.2.1.10). Catalysed by 3-dehydroquinate dehydratase II: AsAng_0033850.
Step 4: 3-Dehydroshikimate <=> Shikimate. Reaction R02413.
Step 5: Shikimate => Shikimate 3-phosphate. Reaction R02412.
Step 6: Shikimate 3-phosphate <=> 5-O-(1-Carboxyvinyl)-3-phosphoshikimate. Phosphoenolpyruvate + Shikimate 3-phosphate <=> Orthophosphate + 5-O-(1-Carboxyvinyl)-3-phosphoshikimate (R03460, EC 2.5.1.19). Catalysed by 3-phosphoshikimate 1-carboxyvinyltransferase: AsAng_0052720.
Step 7: 5-O-(1-Carboxyvinyl)-3-phosphoshikimate => Chorismate. 5-O-(1-Carboxyvinyl)-3-phosphoshikimate <=> Chorismate + Orthophosphate (R01714, EC 4.2.3.5). Catalysed by chorismate synthase: AsAng_0046450.

[Further reactions]
- Chorismate <=> Prephenate (R01715, EC 5.4.99.5). Catalysed by chorismate mutase: AsAng_0003710, AsAng_0026950.
- Phenylpyruvate <=> L-Phenylalanine. L-Phenylalanine + 2-Oxoglutarate <=> Phenylpyruvate + L-Glutamate (R00694, EC 2.6.1.1, 2.6.1.9). Catalysed by aspartate aminotransferase: AsAng_0004790, AsAng_0007180; histidinol-phosphate aminotransferase: AsAng_0025530.
- 3-(4-Hydroxyphenyl)pyruvate <=> L-Tyrosine. L-Tyrosine + 2-Oxoglutarate <=> 3-(4-Hydroxyphenyl)pyruvate + L-Glutamate (R00734, EC 2.6.1.1, 2.6.1.9). Catalysed by aspartate aminotransferase: AsAng_0004790, AsAng_0007180; histidinol-phosphate aminotransferase: AsAng_0025530.
- Indoleglycerol phosphate <=> Indole. Indoleglycerol phosphate <=> Indole + D-Glyceraldehyde 3-phosphate (R02340, EC 4.2.1.20). Catalysed by tryptophan synthase alpha chain: AsAng_0052700; tryptophan synthase beta chain: AsAng_0052690.
- Indole => L-Tryptophan. L-Serine + Indole <=> L-Tryptophan + H2O (R00674, EC 4.2.1.20). Catalysed by tryptophan synthase alpha chain: AsAng_0052700; tryptophan synthase beta chain: AsAng_0052690.
- L-Phenylalanine => L-Tyrosine. Tetrahydrobiopterin + L-Phenylalanine + Oxygen <=> Dihydrobiopterin + L-Tyrosine + H2O (R01795, EC 1.14.16.1). Catalysed by phenylalanine-4-hydroxylase: AsAng_0046470.

[Modules complete in this genome]
- Tryptophan biosynthesis, chorismate => tryptophan (M00023)
